EMBL GEMs Caldanaerobius polysaccharolyticus DSM 13641: Aromatic Compound degradation
Organism: Caldanaerobius polysaccharolyticus DSM 13641
7 reactions.
The model file names no subsystems; reactions are grouped by the subsystem or pathway that their identifiers have in BiGG, VMH, KEGG or MetaCyc, so a group may be only a fragment of its pathway.

reaction | equation | compartment | EC | gene rule | PMID
BCOALIG: Benzoate CoA ligase | ATP + Coenzyme A + 4 H+ + Benzoate -> AMP + Diphosphate + Benzoyl-CoA | cytosol | 6.2.1.25 | - | -
BSCT: Benzoylsuccinyl-CoA thiolase | Coenzyme A + 4 H+ + O-Succinylbenzoyl-CoA <-> Succinyl-CoA + Benzoyl-CoA | cytosol | - | - | -
BZSCT: Benzylsuccinate CoA-transferase | Succinyl-CoA + Benzylsuccinate <-> Succinate + Benzylsuccinyl-CoA | cytosol | 2.8.3.15 | - | -
BZSCD: Benzylsuccinyl-CoA dehydrogenase | Flavin adenine dinucleotide reduced + E-Phenylitaconyl-CoA -> Flavin adenine dinucleotide oxidized + Benzylsuccinyl-CoA | cytosol | - | - | -
BZSS: Benzylsuccinate synthase | Fumarate + Toluene <-> Benzylsuccinate | cytosol | 4.1.99.11 | - | -
PICH: Phenylitaconyl-CoA hydratase | H2O + E-Phenylitaconyl-CoA <-> (Hydroxymethylphenyl)succinyl-CoA | cytosol | 4.2.1.- | - | -
HMPSCD: 2-[hydroxy(phenyl)methyl]-succinyl-CoA dehydrogenase | Nicotinamide adenine dinucleotide + (Hydroxymethylphenyl)succinyl-CoA <-> H+ + Nicotinamide adenine dinucleotide - reduced + O-Succinylbenzoyl-CoA | cytosol | - | - | -